Menaquinone biosynthesis in Cyclobacterium qasimii

Class: Quinol/quinone metabolism. Proteins placed by automatic annotation (unreviewed entries).

Sub-pathway: menaquinol from 1,4-dihydroxy-2-naphthoate
Step 1 of 2: 1,4-dihydroxy-2-naphthoate polyprenyltransferase (EC 2.5.1.74). Genes: menA (CQA01_29010, A0A512CDU6)
  an all-trans-polyprenyl diphosphate + 1,4-dihydroxy-2-naphthoate + H(+) = a 2-demethylmenaquinol + CO2 + diphosphate [RHEA:26478]
Step 2 of 2: demethylmenaquinone methyltransferase (EC 2.1.1.163). Genes: menG (CQA01_16060, A0A512CA42)
  a 2-demethylmenaquinol + S-adenosyl-L-methionine = a menaquinol + S-adenosyl-L-homocysteine + H(+) [RHEA:42640]

Not placed at a step:
Member: 1,4-dihydroxy-2-naphthoyl-CoA synthase (EC 4.1.3.36). Genes: menB (CQA01_10180, A0A512C8E3)
  2-succinylbenzoyl-CoA + H(+) = 1,4-dihydroxy-2-naphthoyl-CoA + H2O [RHEA:26562]
